One subsystem of EMBL GEMs Loktanella koreensis DSM 17925, a genome-scale metabolic model of Loktanella koreensis DSM 17925: 4 reactions and 2 genes.
The model file names no subsystems; reactions are grouped by the subsystem or pathway that their identifiers have in BiGG, VMH, KEGG or MetaCyc, so a group may be only a fragment of its pathway.

reaction | equation | compartment | EC | gene rule | PMID
4 hydroxyphenylacetate 3 monooxygenase FADH2 | FADH2 + O2 + 4-Hydroxyphenylacetate => FAD + H2O + 3-4-Dihydroxyphenylacetate | cytosol | 1.14.14.9 | - | -
3 4 dihydroxyphenylacetate 2 3 dioxygenase | O2 + 3-4-Dihydroxyphenylacetate => H+ + 2-Hydroxy-5-carboxymethylmuconate-Semialdehyde | cytosol | 1.13.11.15 | - | -
4 carboxy 2 hydroxymuconate 6 semialdehyde dehydrogenase | H2O + NAD+ + 2-Hydroxy-5-carboxymethylmuconate-Semialdehyde => 2 H+ + NADH + 5-Carboxymethyl-2-hydroxymuconate | cytosol | 1.2.1.60 | WP_089993545.1 | -
5 carboxy 2 oxohept 3 enedioate decarboxylation | H+ + 5-Carboxy-2-oxohept-3-enedioate => CO2 + 2-Hydroxyhepta-2-4-dienedioate | cytosol | - | WP_089994189.1 | -

Subsystem: 4 hydroxyphenylacetate catabolism